Aminoacyl-tRNA biosynthesis - Corynebacterium pseudokroppenstedtii
KEGG pathway cpsk00970
Organism: Corynebacterium pseudokroppenstedtii (Prokaryotes > Bacteria > Actinomycetota > Corynebacterium)
Projected from a reference pathway through KEGG orthologs, so not all of it need apply to this organism.
Only part of this genome's gene assignments is listed here.
Class: Genetic Information Processing > Translation

Reactions:
  L-Tyrosine => L-Tyrosyl-tRNA(Tyr). ATP + L-Tyrosine + tRNA(Tyr) <=> AMP + Diphosphate + L-Tyrosyl-tRNA(Tyr) (R02918, EC 6.1.1.1). Catalysed by tyrosyl-tRNA synthetase: tyrS (Q0N40_04535).
  L-Alanine => L-Alanyl-tRNA. ATP + L-Alanine + tRNA(Ala) <=> AMP + Diphosphate + L-Alanyl-tRNA (R03038, EC 6.1.1.7). Catalysed by alanyl-tRNA synthetase: alaS (Q0N40_05355).
  L-Arginine => L-Arginyl-tRNA(Arg). ATP + L-Arginine + tRNA(Arg) <=> AMP + Diphosphate + L-Arginyl-tRNA(Arg) (R03646, EC 6.1.1.19). Catalysed by arginyl-tRNA synthetase: argS (Q0N40_06775).
  L-Asparaginyl-tRNA(Asn) => L-Aspartyl-tRNA(Asn). L-Asparaginyl-tRNA(Asn) + L-Glutamate + Orthophosphate + ADP <=> L-Aspartyl-tRNA(Asn) + L-Glutamine + ATP + H2O (R04212, EC 6.3.5.6). Catalysed by aspartyl-tRNA(Asn)/glutamyl-tRNA(Gln) amidotransferase subunit A: gatA (Q0N40_06580); aspartyl-tRNA(Asn)/glutamyl-tRNA(Gln) amidotransferase subunit B: gatB (Q0N40_06550); aspartyl-tRNA(Asn)/glutamyl-tRNA(Gln) amidotransferase subunit C: gatC (Q0N40_06585).
  L-Cysteine => L-Cysteinyl-tRNA(Cys). ATP + L-Cysteine + tRNA(Cys) <=> AMP + Diphosphate + L-Cysteinyl-tRNA(Cys) (R03650, EC 6.1.1.16). Catalysed by cysteinyl-tRNA synthetase: cysS (Q0N40_01675).
  Glutaminyl-tRNA => L-Glutamyl-tRNA(Gln). Glutaminyl-tRNA + L-Glutamate + Orthophosphate + ADP <=> L-Glutamyl-tRNA(Gln) + L-Glutamine + ATP + H2O (R03905, EC 6.3.5.7). Catalysed by aspartyl-tRNA(Asn)/glutamyl-tRNA(Gln) amidotransferase subunit A: gatA; aspartyl-tRNA(Asn)/glutamyl-tRNA(Gln) amidotransferase subunit B: gatB; aspartyl-tRNA(Asn)/glutamyl-tRNA(Gln) amidotransferase subunit C: gatC.
  L-Histidine => L-Histidyl-tRNA(His). ATP + L-Histidine + tRNA(His) <=> AMP + Diphosphate + L-Histidyl-tRNA(His) (R03655, EC 6.1.1.21). Catalysed by histidyl-tRNA synthetase: hisS (Q0N40_05405).
  L-Isoleucine => L-Isoleucyl-tRNA(Ile). ATP + L-Isoleucine + tRNA(Ile) <=> AMP + Diphosphate + L-Isoleucyl-tRNA(Ile) (R03656, EC 6.1.1.5). Catalysed by isoleucyl-tRNA synthetase: ileS (Q0N40_04105).
  L-Lysine => L-Lysyl-tRNA. ATP + L-Lysine + tRNA(Lys) <=> AMP + Diphosphate + L-Lysyl-tRNA (R03658, EC 6.1.1.6). Catalysed by lysyl-tRNA synthetase, class II: lysX (Q0N40_00250), lysS (Q0N40_08390).
  L-Methionine => L-Methionyl-tRNA. ATP + L-Methionine + tRNA(Met) <=> AMP + Diphosphate + L-Methionyl-tRNA (R03659, EC 6.1.1.10). Catalysed by methionyl-tRNA synthetase: metG (Q0N40_02940).
  L-Methionyl-tRNA + 10-Formyltetrahydrofolate <=> Tetrahydrofolate + N-Formylmethionyl-tRNA (R03940, EC 2.1.2.9). Catalysed by methionyl-tRNA formyltransferase: fmt (Q0N40_05225).
  L-Phenylalanine => L-Phenylalanyl-tRNA(Phe). ATP + L-Phenylalanine + tRNA(Phe) <=> AMP + Diphosphate + L-Phenylalanyl-tRNA(Phe) (R03660, EC 6.1.1.20). Catalysed by phenylalanyl-tRNA synthetase alpha chain: pheS (Q0N40_04480); phenylalanyl-tRNA synthetase beta chain: pheT (Q0N40_04485).
  L-Proline => L-Prolyl-tRNA(Pro). ATP + L-Proline + tRNA(Pro) <=> AMP + Diphosphate + L-Prolyl-tRNA(Pro) (R03661, EC 6.1.1.15). Catalysed by prolyl-tRNA synthetase: Q0N40_06055.
  L-Serine => L-Seryl-tRNA(Ser). ATP + L-Serine + tRNA(Ser) <=> AMP + Diphosphate + L-Seryl-tRNA(Ser) (R03662, EC 6.1.1.11). Catalysed by seryl-tRNA synthetase: serS (Q0N40_01085).
  L-Threonine => L-Threonyl-tRNA(Thr). ATP + L-Threonine + tRNA(Thr) <=> AMP + Diphosphate + L-Threonyl-tRNA(Thr) (R03663, EC 6.1.1.3). Catalysed by threonyl-tRNA synthetase: thrS (Q0N40_05520).
  L-Tryptophan => L-Tryptophanyl-tRNA(Trp). ATP + L-Tryptophan + tRNA(Trp) <=> AMP + Diphosphate + L-Tryptophanyl-tRNA(Trp) (R03664, EC 6.1.1.2). Catalysed by tryptophanyl-tRNA synthetase: trpS (Q0N40_08260).
  L-Aspartate => L-Aspartyl-tRNA(Asp). tRNA(Asp) + L-Aspartate + ATP <=> L-Aspartyl-tRNA(Asp) + Diphosphate + AMP (R05577, EC 6.1.1.12). Catalysed by aspartyl-tRNA synthetase: aspS (Q0N40_05390).
  L-Serine => L-Seryl-tRNA(Sec). ATP + L-Serine + tRNA(Sec) <=> AMP + Diphosphate + L-Seryl-tRNA(Sec) (R08218, EC 6.1.1.11). Catalysed by seryl-tRNA synthetase: serS.

Other genes on the map:
  Q0N40_02425: tRNA-Phe [K14231]
